Glycolysis / Gluconeogenesis - Tahibacter amnicola
KEGG pathway tamn00010
Organism: Tahibacter amnicola (Prokaryotes > Bacteria > other Gammaproteobacteria > Tahibacter)
Projected from a reference pathway through KEGG orthologs, so not all of it need apply to this organism.
Class: Metabolism > Carbohydrate metabolism

Glycolysis is the process of converting glucose into pyruvate and generating small amounts of ATP (energy) and NADH (reducing power). It is a central pathway that produces important precursor metabolites: six-carbon compounds of glucose-6P and fructose-6P and three-carbon compounds of glycerone-P, glyceraldehyde-3P, glycerate-3P, phosphoenolpyruvate, and pyruvate. Acetyl-CoA, another important precursor metabolite, is produced by oxidative decarboxylation of pyruvate. When the enzyme genes of this pathway are examined in completely sequenced genomes, the reaction steps of three-carbon compounds from glycerone-P to pyruvate form a conserved core module, which is found in almost all organisms and which sometimes contains operon structures in bacterial genomes. Gluconeogenesis is a synthesis pathway of glucose from noncarbohydrate precursors. It is essentially a reversal of glycolysis with minor variations of alternative paths.

## Glycolysis (Embden-Meyerhof pathway), glucose => pyruvate (module M00001, complete in this genome)
(1) alpha-D-Glucose => alpha-D-Glucose 6-phosphate. ATP + alpha-D-Glucose <=> ADP + alpha-D-Glucose 6-phosphate (R01786, EC 2.7.1.2). Catalysed by glucokinase: glk (N4264_00230), glk (N4264_04810).
(2) alpha-D-Glucose 6-phosphate <=> D-Fructose 6-phosphate (R13199, EC 5.3.1.9). Catalysed by glucose-6-phosphate isomerase: pgi (N4264_19430).
(3) D-Fructose 6-phosphate => D-Fructose 1,6-bisphosphate. ATP + D-Fructose 6-phosphate <=> ADP + D-Fructose 1,6-bisphosphate (R00756, EC 2.7.1.11). Catalysed by ATP-dependent phosphofructokinase / diphosphate-dependent phosphofructokinase: N4264_05130.
(4) D-Fructose 1,6-bisphosphate <=> Glycerone phosphate + D-Glyceraldehyde 3-phosphate (R01068, EC 4.1.2.13). Catalysed by fructose-bisphosphate aldolase, class I: N4264_04335.
(5) Glycerone phosphate <=> D-Glyceraldehyde 3-phosphate. D-Glyceraldehyde 3-phosphate <=> Glycerone phosphate (R01015, EC 5.3.1.1). Catalysed by triosephosphate isomerase (TIM): tpiA (N4264_08860).
(6) D-Glyceraldehyde 3-phosphate <=> 3-Phospho-D-glyceroyl phosphate. D-Glyceraldehyde 3-phosphate + Orthophosphate + NAD+ <=> 3-Phospho-D-glyceroyl phosphate + NADH + H+ (R01061, EC 1.2.1.12). Catalysed by glyceraldehyde 3-phosphate dehydrogenase (phosphorylating): gap (N4264_04275).
(7) 3-Phospho-D-glyceroyl phosphate <=> 3-Phospho-D-glycerate. ATP + 3-Phospho-D-glycerate <=> ADP + 3-Phospho-D-glyceroyl phosphate (R01512, EC 2.7.2.3). Catalysed by phosphoglycerate kinase: N4264_24210.
(8) 3-Phospho-D-glycerate <=> 2-Phospho-D-glycerate. 2-Phospho-D-glycerate <=> 3-Phospho-D-glycerate (R01518, EC 5.4.2.12). Catalysed by 2,3-bisphosphoglycerate-independent phosphoglycerate mutase: gpmI (N4264_02950).
(9) 2-Phospho-D-glycerate <=> Phosphoenolpyruvate. 2-Phospho-D-glycerate <=> Phosphoenolpyruvate + H2O (R00658, EC 4.2.1.11). Catalysed by enolase 1/2/3: eno (N4264_08760).
(10) Phosphoenolpyruvate => Pyruvate. ATP + Pyruvate <=> ADP + Phosphoenolpyruvate (R00200, EC 2.7.1.40). Catalysed by pyruvate kinase: pyk (N4264_04315).

## Gluconeogenesis, oxaloacetate => fructose-6P (module M00003, complete in this genome)
(1) Oxaloacetate => Phosphoenolpyruvate. GTP + Oxaloacetate <=> GDP + Phosphoenolpyruvate + CO2 (R00431, EC 4.1.1.32). Catalysed by phosphoenolpyruvate carboxykinase (GTP): N4264_23290. Alternatively: ITP + Oxaloacetate <=> IDP + Phosphoenolpyruvate + CO2 (R00726, EC 4.1.1.32). Catalysed by phosphoenolpyruvate carboxykinase (GTP): N4264_23290.
(2) Phosphoenolpyruvate <=> 2-Phospho-D-glycerate. Reaction R00658 (eno), as in step 9 of module M00001.
(3) 2-Phospho-D-glycerate <=> 3-Phospho-D-glycerate. Reaction R01518 (gpmI), as in step 8 of module M00001.
(4) 3-Phospho-D-glycerate <=> 3-Phospho-D-glyceroyl phosphate. Reaction R01512 (N4264_24210), as in step 7 of module M00001.
(5) 3-Phospho-D-glyceroyl phosphate <=> D-Glyceraldehyde 3-phosphate. Reaction R01061 (gap), as in step 6 of module M00001.
(6) D-Glyceraldehyde 3-phosphate <=> Glycerone phosphate. Reaction R01015 (tpiA), as in step 5 of module M00001.
(7) Glycerone phosphate + D-Glyceraldehyde 3-phosphate <=> D-Fructose 1,6-bisphosphate. Reaction R01068 (N4264_04335), as in step 4 of module M00001.
(8) D-Fructose 1,6-bisphosphate => D-Fructose 6-phosphate. D-Fructose 1,6-bisphosphate + H2O <=> D-Fructose 6-phosphate + Orthophosphate (R00762, EC 3.1.3.11). Catalysed by fructose-1,6-bisphosphatase I: N4264_01735.

## Pyruvate oxidation, pyruvate => acetyl-CoA (module M00307, complete in this genome)
(1) Pyruvate + Thiamin diphosphate => 2-(alpha-Hydroxyethyl)thiamine diphosphate. Pyruvate + Thiamin diphosphate <=> 2-(alpha-Hydroxyethyl)thiamine diphosphate + CO2 (R00014, EC 1.2.4.1). Catalysed by pyruvate dehydrogenase E1 component: aceE (N4264_04060).
(2) 2-(alpha-Hydroxyethyl)thiamine diphosphate + Enzyme N6-(lipoyl)lysine <=> [Dihydrolipoyllysine-residue acetyltransferase] S-acetyldihydrolipoyllysine + Thiamin diphosphate (R03270, EC 1.2.4.1). Catalysed by pyruvate dehydrogenase E1 component: aceE.
(3) [Dihydrolipoyllysine-residue acetyltransferase] S-acetyldihydrolipoyllysine <=> Acetyl-CoA + Enzyme N6-(dihydrolipoyl)lysine. Acetyl-CoA + Enzyme N6-(dihydrolipoyl)lysine <=> CoA + [Dihydrolipoyllysine-residue acetyltransferase] S-acetyldihydrolipoyllysine (R02569, EC 2.3.1.12). Catalysed by pyruvate dehydrogenase E2 component (dihydrolipoyllysine-residue acetyltransferase): N4264_25110.
Alternative to steps 1-3: Pyruvate => Acetyl-CoA. Pyruvate + CoA + NAD+ <=> Acetyl-CoA + CO2 + NADH + H+ (R00209, EC 1.2.1.104). Catalysed by pyruvate dehydrogenase E1 component: aceE; dihydrolipoyl dehydrogenase: lpdA (N4264_12405), lpdA (N4264_25100); pyruvate dehydrogenase E2 component (dihydrolipoyllysine-residue acetyltransferase): N4264_25110. Alternatively: 2 Reduced ferredoxin + Acetyl-CoA + CO2 + 2 H+ <=> 2 Oxidized ferredoxin + Pyruvate + CoA (R01196, EC 1.2.7.11). Catalysed by 2-oxoglutarate/2-oxoacid ferredoxin oxidoreductase subunit alpha: N4264_09480; 2-oxoglutarate/2-oxoacid ferredoxin oxidoreductase subunit beta: N4264_09490.
(4) Enzyme N6-(dihydrolipoyl)lysine <=> Enzyme N6-(lipoyl)lysine. Enzyme N6-(dihydrolipoyl)lysine + NAD+ <=> Enzyme N6-(lipoyl)lysine + NADH + H+ (R07618, EC 1.8.1.4). Catalysed by dihydrolipoyl dehydrogenase: lpdA.

## Further reactions
beta-D-Glucose => beta-D-Glucose 6-phosphate. ATP + beta-D-Glucose <=> ADP + beta-D-Glucose 6-phosphate (R01600, EC 2.7.1.2). Catalysed by glucokinase: glk.
alpha-D-Glucose 6-phosphate <=> beta-D-Glucose 6-phosphate (R02739, EC 5.3.1.9). Catalysed by glucose-6-phosphate isomerase: pgi.
alpha-D-Glucose 6-phosphate <=> beta-D-Fructose 6-phosphate (R02740, EC 5.3.1.9). Catalysed by glucose-6-phosphate isomerase: pgi.
D-Fructose 6-phosphate <=> D-Fructose 1,6-bisphosphate. Diphosphate + D-Fructose 6-phosphate <=> Orthophosphate + D-Fructose 1,6-bisphosphate (R00764, EC 2.7.1.90). Catalysed by ATP-dependent phosphofructokinase / diphosphate-dependent phosphofructokinase: N4264_05130.
Pyruvate <=> Phosphoenolpyruvate. ATP + Pyruvate + H2O <=> AMP + Phosphoenolpyruvate + Orthophosphate (R00199, EC 2.7.9.2). Catalysed by pyruvate, water dikinase: ppsA (N4264_10535).
Acetate => Acetyl-CoA. ATP + Acetate + CoA <=> AMP + Diphosphate + Acetyl-CoA (R00235, EC 6.2.1.1). Catalysed by acetyl-CoA synthetase: acs (N4264_01770).
Ethanol <=> Acetaldehyde. Ethanol + NADP+ <=> Acetaldehyde + NADPH + H+ (R00746, EC 1.1.1.2). Catalysed by alcohol/geraniol dehydrogenase (NADP+): N4264_24185.
Ethanol <=> Acetaldehyde. Ethanol + NAD+ <=> Acetaldehyde + NADH + H+ (R00754, EC 1.1.1.1). Catalysed by S-(hydroxymethyl)glutathione dehydrogenase / alcohol dehydrogenase: N4264_00645.
D-Glucose 1-phosphate <=> alpha-D-Glucose 6-phosphate (R00959, EC 5.4.2.2). Catalysed by phosphomannomutase / phosphoglucomutase: N4264_00965.

## Modules complete in this genome
Glycolysis, core module involving three-carbon compounds (M00002)
Gluconeogenesis, oxaloacetate => fructose-6P (M00003)
Glycolysis (Embden-Meyerhof pathway), glucose => pyruvate (M00001)
Pyruvate oxidation, pyruvate => acetyl-CoA (M00307)
